MapMan bin: Coenzyme metabolism > prenylquinone biosynthesis
Species: Avicennia marina
Database: MapMan bin assignment (PLAZA 5.0)
Identifier: 7.8
Parent bin: Coenzyme metabolism
Child terms with annotated genes: Coenzyme metabolism > prenylquinone biosynthesis > 4-hydroxybenzoate biosynthesis (7); Coenzyme metabolism > prenylquinone biosynthesis > solanesyl diphosphate synthase activities (5); Coenzyme metabolism > prenylquinone biosynthesis > ubiquinone biosynthesis (4); Coenzyme metabolism > prenylquinone biosynthesis > plastoquinone biosynthesis (3); Coenzyme metabolism > prenylquinone biosynthesis > accessory protein activities (3)

Coenzyme metabolism > prenylquinone biosynthesis > 4-hydroxybenzoate biosynthesis (7):
MSTRG.6208, MSTRG.19700, MSTRG.10, MSTRG.11211, MSTRG.8554, MSTRG.4651, MSTRG.9567

Coenzyme metabolism > prenylquinone biosynthesis > solanesyl diphosphate synthase activities (5):
- MSTRG.14259
- MSTRG.14994
- MSTRG.16263
- MSTRG.6698
- MSTRG.7509

Coenzyme metabolism > prenylquinone biosynthesis > ubiquinone biosynthesis (4):
- MSTRG.9830
- MSTRG.10455
- MSTRG.11446
- MSTRG.6768

Coenzyme metabolism > prenylquinone biosynthesis > plastoquinone biosynthesis (3):
- MSTRG.21520
- MSTRG.24722
- MSTRG.6506

Coenzyme metabolism > prenylquinone biosynthesis > accessory protein activities (3):
MSTRG.10500, MSTRG.18053, MSTRG.7738
